Organism: Aureispira CCB-E, genome GCF_031326345.1 (Bacteroidota); 7 of 8 orthologous groups of one pathway present.

- UbiE, Ubiquinone/menaquinone biosynthesis C-methylase UbiE/MenG (COG2226): QP953_RS05770 (WP_052593776.1, 261 aa), QP953_RS07400 (WP_309554484.1, 324 aa), QP953_RS09470 (WP_309554800.1, 243 aa), QP953_RS10675 (WP_309554979.1, 870 aa), QP953_RS11555 (WP_309555124.1, 243 aa), QP953_RS14550 (WP_309551513.1, 249 aa), QP953_RS14895 (WP_052598816.1, 207 aa), QP953_RS16790 (WP_309551965.1, 226 aa), QP953_RS17750 (WP_309552162.1, 274 aa), QP953_RS18720 (WP_052599408.1, 215 aa), QP953_RS19220 (WP_309552440.1, 209 aa), QP953_RS19275 (WP_052599302.1, 248 aa), QP953_RS21965 (WP_309552964.1, 199 aa), QP953_RS24330 (WP_309553222.1, 223 aa), QP953_RS25160 (WP_052597703.1, 251 aa)
- CypX, Cytochrome P450 (COG2124; EC 1.14.14.46): QP953_RS12820 (WP_309555344.1, 1048 aa), QP953_RS13100 (WP_309555378.1, 1049 aa), QP953_RS17990 (WP_309552212.1, 444 aa), QP953_RS18805 (WP_309552371.1, 453 aa), QP953_RS23105 (WP_063833063.1, 465 aa)
- BioF, 7-keto-8-aminopelargonate synthetase (COG0156; EC 2.3.1.47): QP953_RS09440 (WP_309554794.1, 803 aa), QP953_RS16705 (WP_309551944.1, 373 aa), QP953_RS21790 (WP_052592484.1, 396 aa)
- BioA, Adenosylmethionine-8-amino-7-oxononanoate aminotransferase (COG0161; EC 2.6.1.62): QP953_RS16520 (WP_309551905.1, 438 aa)
- BioD, Dethiobiotin synthetase (COG0132; EC 6.3.3.3): QP953_RS08370 (WP_052595836.1, 215 aa)
- BioB, Biotin synthase (COG0502; EC 2.8.1.6): QP953_RS15450 (WP_052593075.1, 329 aa)
- BirA2, Biotin-protein ligase (COG0340; EC 6.3.4.15): QP953_RS05610 (WP_063833012.1, 257 aa)
Not found in this genome: BioW (COG1424)

Pathway or system: Biotin biosynthesis.
